One subsystem of EMBL GEMs Chlorobaculum parvum NCIB 8327, a genome-scale metabolic model of Chlorobaculum parvum NCIB 8327: 4 reactions and 5 genes.
The model file names no subsystems; reactions are grouped by the subsystem or pathway that their identifiers have in BiGG, VMH, KEGG or MetaCyc, so a group may be only a fragment of its pathway.

1. Menaquinone:FAD oxidoreductase
   FADH2 + Menaquinone 8 → FAD + Menaquinol 8  (cytosol)
   Genes: WP_012501363.1 and WP_012501365.1 and WP_012501366.1

2. NAD:FAD oxidoreductase
   FADH2 + 2 NAD+ + Ferredoxin (reduced form 4:2) ⇌ FAD + 2 NADH + Ferredoxin (oxidized form 4:2)  (cytosol)
   Genes: WP_012501365.1 and WP_012501366.1

3. Rubredoxin oxidoreductase
   NADH + 2 Rubredoxin oxidized → H+ + NAD+ + 2 Rubredoxin reduced  (cytosol)
   Genes: WP_012503127.1 and WP_012503259.1

4. Rubredoxin oxygen reductase
   4 H+ + O2 + 4 Rubredoxin reduced → 2 H2O + 4 Rubredoxin oxidized  (cytosol)

Subsystem: Energy Metabolism